Organism: Methanococcoides methylutens. Proteins placed by automatic annotation (unreviewed entries).

Member: 5-amino-6-(D-ribitylamino)uracil--L-tyrosine 4-hydroxyphenyl transferase (EC 2.5.1.147). Genes: cofH (LI82_09975, A0A099SYS3), cofH (LI82_09970, A0A099SZF8)
  5-amino-6-(D-ribitylamino)uracil + L-tyrosine + S-adenosyl-L-methionine = 5-amino-5-(4-hydroxybenzyl)-6-(D-ribitylimino)-5,6-dihydrouracil + 2-iminoacetate + 5'-deoxyadenosine + L-methionine + H(+) [RHEA:55200]
Member: 7,8-didemethyl-8-hydroxy-5-deazariboflavin synthase (EC 4.3.1.32). Genes: cofG (LI82_09965, A0A099T1P3)
  5-amino-5-(4-hydroxybenzyl)-6-(D-ribitylimino)-5,6-dihydrouracil + S-adenosyl-L-methionine = 7,8-didemethyl-8-hydroxy-5-deazariboflavin + 5'-deoxyadenosine + L-methionine + NH4(+) + H(+) [RHEA:55204]

Pathway: coenzyme F0 biosynthesis (cofactor biosynthesis) in Methanococcoides methylutens.
